Organism: Sulfurimonas hongkongensis. Proteins placed by automatic annotation (unreviewed entries).

Sub-pathway: UDP-alpha-D-glucuronate from UDP-alpha-D-glucose
Step 1 of 1: UDP-glucose 6-dehydrogenase (EC 1.1.1.22). Genes: M947_10120 (T0KQM1)
  UDP-alpha-D-glucose + 2 NAD(+) + H2O = UDP-alpha-D-glucuronate + 2 NADH + 3 H(+) [RHEA:23596]

Pathway: UDP-alpha-D-glucuronate biosynthesis (nucleotide-sugar biosynthesis) in Sulfurimonas hongkongensis.
